L-proline biosynthesis in Halomonas fontilapidosi

Class: Amino-acid biosynthesis. Proteins placed by automatic annotation (unreviewed entries).

Sub-pathway: L-glutamate 5-semialdehyde from L-glutamate
Step 1 of 2: glutamate 5-kinase (EC 2.7.2.11). Genes: proB (FHR95_003036, A0A7W5DM53)
  L-glutamate + ATP = L-glutamyl 5-phosphate + ADP [RHEA:14877]
Step 2 of 2: glutamate-5-semialdehyde dehydrogenase (EC 1.2.1.41). Genes: proA (FHR95_000503, A0A7W5DIC1)
  L-glutamate 5-semialdehyde + phosphate + NADP(+) = L-glutamyl 5-phosphate + NADPH + H(+) [RHEA:19541]

Sub-pathway: L-proline from L-glutamate 5-semialdehyde
Step 1 of 1: pyrroline-5-carboxylate reductase (EC 1.5.1.2). Genes: proC (FHR95_003130, A0A7W5DN09)
  L-proline + NADP(+) = (S)-1-pyrroline-5-carboxylate + NADPH + 2 H(+) [RHEA:14109]
  L-proline + NAD(+) = (S)-1-pyrroline-5-carboxylate + NADH + 2 H(+) [RHEA:14105]
